Organism: Brachypodium distachyon
Source: MapMan bin assignment (PLAZA 5.0)

GRAS transcription factor (1):
LOC100840954

RAM1-dependent transcription factor (2):
- LOC100821774 (ethylene-responsive transcription factor WRI1)
- LOC100825100 (ethylene-responsive transcription factor WRI1)

Transcription factor (2):
LOC100822835, LOC100840954

MapMan bin: External stimuli response > symbiont > arbuscule branching
Identifier: 26.10.2
Parent bin: External stimuli response > symbiont
Child terms with annotated genes: External stimuli response > symbiont > arbuscule branching > GRAS transcription factor (RAM1) (1); External stimuli response > symbiont > arbuscule branching > RAM1-dependent transcription factor (WRI5) (2); External stimuli response > symbiont > arbuscule branching > transcription factor (RAD1) (2)
